One subsystem of KBase model GCF_001010805.1, a genome-scale metabolic model of Spongiibacter sp. IMCC21906: 13 reactions and 14 genes.
The model file names no subsystems; reactions are grouped by the subsystem or pathway that their identifiers have in BiGG, VMH, KEGG or MetaCyc, so a group may be only a fragment of its pathway.

- L-Glutamine + Chorismate ⇌ L-Glutamate + ADC in the cytosol. chorismate:L-glutamine aminotransferase (EC 2.6.1.85), encoded by IMCC21906_RS07515 or (IMCC21906_RS07515 and IMCC21906_RS07500) or IMCC21906_RS09765. KEGG R01716.
- ATP + L-Glutamate + Dihydropteroate → ADP + Phosphate + H+ + Dihydrofolate in the cytosol. 7,8-dihydropteroate:L-glutamate ligase (ADP-forming) (EC 6.3.2.12, 6.3.2.17), encoded by IMCC21906_RS11325. KEGG R02237.
- ATP + L-Glutamate + Tetrahydrofolate → ADP + Phosphate + H+ + THF-L-glutamate in the cytosol. Tetrahydrofolate:L-glutamate gamma-ligase (ADP-forming) (EC 6.3.2.17), encoded by IMCC21906_RS11325. KEGG R00942.
- ADC → Pyruvate + H+ + ABEE in the cytosol. 4-amino-4-deoxychorismate pyruvate-lyase (EC 4.1.3.38), encoded by IMCC21906_RS10625. KEGG R05553.
- ABEE + 2-Amino-4-hydroxy-6-hydroxymethyl-7-8-dihydropteridinediphosphate → PPi + H+ + Dihydropteroate in the cytosol. 2-amino-4-hydroxy-6-hydroxymethyl-7,8-dihydropteridine-diphosphate:4-aminobenzoate 2-amino-4-hydroxydihydropteridine-6-methenyltransferase (EC 2.5.1.15), encoded by IMCC21906_RS15415. KEGG R03067.
- ABEE + 6-hydroxymethyl dihydropterin ⇌ H2O + Dihydropteroate in the cytosol. 2-amino-4-hydroxy-6-hydroxymethyl-7,8-dihydropteridine:4-aminobenzoate 2-amino-4-hydroxydihydropteridine-6-methenyltransferase (EC 2.5.1.15), encoded by IMCC21906_RS15415. KEGG R03066.
- H2O + GTP → Formamidopyrimidine nucleoside triphosphate in the cytosol. GTP 8,9-hydrolase (EC 3.5.4.16), encoded by IMCC21906_RS10870. KEGG R00428.
- H2O + Formamidopyrimidine nucleoside triphosphate ⇌ Formate + H+ + 2,5-Diaminopyrimidine nucleoside triphosphate in the cytosol. formamidopyrimidine nucleoside triphosphate amidohydrolase (EC 3.5.4.16), encoded by IMCC21906_RS10870. KEGG R05046.
- 2,5-Diaminopyrimidine nucleoside triphosphate ⇌ 2,5-Diamino-6-(5'-triphosphoryl-3',4'-trihydroxy-2'-oxopentyl)- amino-4-oxopyrimidine in the cytosol. 2,5-Diaminopyrimidine nucleoside triphosphate mutase (EC 3.5.4.16), encoded by IMCC21906_RS10870. KEGG R05048.
- 2,5-Diamino-6-(5'-triphosphoryl-3',4'-trihydroxy-2'-oxopentyl)- amino-4-oxopyrimidine → H2O + 7,8-Dihydroneopterin 3'-triphosphate in the cytosol. 2-Amino-4-hydroxy-6-(erythro-1,2,3-trihydroxypropyl) dihydropteridine triphosphate hydrolase (EC 3.5.4.16), encoded by IMCC21906_RS10870. KEGG R04639.
- 3 H2O + 7,8-Dihydroneopterin 3'-triphosphate → 3 Phosphate + 3 H+ + Dihydroneopterin in the cytosol. 2-Amino-4-hydroxy-6-(erythro-1,2,3-trihydroxypropyl) dihydropteridine triphosphate phosphohydrolase (alkaline optimum) (EC 3.1.3.1), encoded by IMCC21906_RS00050 and IMCC21906_RS07790 and IMCC21906_RS07095 and IMCC21906_RS07100. KEGG R04620.
- Dihydroneopterin ⇌ Glycolaldehyde + 6-hydroxymethyl dihydropterin in the cytosol. 2-amino-4-hydroxy-6-(D-erythro-1,2,3-trihydroxypropyl)-7,8-dihydropteridine glycolaldehyde-lyase (EC 4.1.2.25), encoded by IMCC21906_RS08225. KEGG R03504.
- ATP + 6-hydroxymethyl dihydropterin ⇌ AMP + H+ + 2-Amino-4-hydroxy-6-hydroxymethyl-7-8-dihydropteridinediphosphate in the cytosol. ATP:2-amino-4-hydroxy-6-hydroxymethyl-7,8-dihydropteridine 6'-pyrophosphotransferase (EC 2.7.6.3), encoded by IMCC21906_RS04235 and IMCC21906_RS08230. KEGG R03503.

Genes: IMCC21906_RS15415, IMCC21906_RS08225, IMCC21906_RS10870, IMCC21906_RS04235, IMCC21906_RS08230, IMCC21906_RS00050, IMCC21906_RS07790, IMCC21906_RS07095, IMCC21906_RS07100, IMCC21906_RS10625, IMCC21906_RS07515, IMCC21906_RS07500, IMCC21906_RS09765, IMCC21906_RS11325

Subsystem: Folate biosynthesis